Organism: Schrenkiella parvula
Source: MapMan bin assignment (PLAZA 5.0)

Genes assigned to this bin (1):
- Sp3g06030

MapMan bin: Protein homeostasis > ubiquitin-proteasome system > ubiquitin-fold protein deconjugation > SUMO deconjugation > peptidase (DeSI)
Identifier: 19.2.3.2.5
Parent bin: Protein homeostasis > ubiquitin-proteasome system > ubiquitin-fold protein deconjugation > SUMO deconjugation
